Chorismate biosynthesis in Siculibacillus lacustris

Class: Metabolic intermediate biosynthesis. Proteins placed by automatic annotation (unreviewed entries).

Sub-pathway: chorismate from D-erythrose 4-phosphate and phosphoenolpyruvate
Step 2 of 7: 3-dehydroquinate synthase (EC 4.2.3.4). Genes: aroB (EYW49_04365, A0A4Q9VWZ3)
  7-phospho-2-dehydro-3-deoxy-D-arabino-heptonate = 3-dehydroquinate + phosphate [RHEA:21968]
Step 3 of 7: 3-dehydroquinate dehydratase (EC 4.2.1.10). Genes: aroQ (EYW49_00095, A0A4Q9VYG3)
  3-dehydroquinate = 3-dehydroshikimate + H2O [RHEA:21096]
Step 4 of 7: shikimate dehydrogenase (NADP(+)) (EC 1.1.1.25). Genes: aroE (EYW49_15490, A0A4Q9VKH0)
  shikimate + NADP(+) = 3-dehydroshikimate + NADPH + H(+) [RHEA:17737]
Step 5 of 7: shikimate kinase (EC 2.7.1.71). Genes: aroK (EYW49_04370, A0A4Q9VW11)
  shikimate + ATP = 3-phosphoshikimate + ADP + H(+) [RHEA:13121]
Step 6 of 7: 3-phosphoshikimate 1-carboxyvinyltransferase (EC 2.5.1.19). Genes: aroA (EYW49_06755, A0A4Q9VT28)
  3-phosphoshikimate + phosphoenolpyruvate = 5-O-(1-carboxyvinyl)-3-phosphoshikimate + phosphate [RHEA:21256]
Step 7 of 7: chorismate synthase (EC 4.2.3.5). Genes: aroC (EYW49_06690, A0A4Q9VWD0)
  5-O-(1-carboxyvinyl)-3-phosphoshikimate = chorismate + phosphate [RHEA:21020]
